5-phospho-alpha-D-ribose 1-diphosphate biosynthesis in Methyloceanibacter stevinii

Class: Metabolic intermediate biosynthesis. Proteins placed by automatic annotation (unreviewed entries).

Sub-pathway: 5-phospho-alpha-D-ribose 1-diphosphate from D-ribose 5-phosphate (route I)
Step 1 of 1: ribose-phosphate diphosphokinase (EC 2.7.6.1). Genes: prs (AUC70_13755, A0A1E3VTH4)
  D-ribose 5-phosphate + ATP = 5-phospho-alpha-D-ribose 1-diphosphate + AMP + H(+) [RHEA:15609]
